Gut microbiome atlas model msp_1848: Thiamine metabolism
Organism: unclassified Desulfovibrio (metagenomic species pangenome msp_1848)
7 reactions.
The model file names no subsystems; reactions are grouped by the subsystem or pathway that their identifiers have in BiGG, VMH, KEGG or MetaCyc, so a group may be only a fragment of its pathway.

1. ATP:4-amino-5-hydroxymethyl-2-methylpyrimidine 5-phosphotransferase (rxn02484), EC 2.7.1.49
   ATP + Toxopyrimidine -> ADP + 4-Amino-5-phosphomethyl-2-methylpyrimidine  (cytosol)

2. ATP:4-amino-2-methyl-5-phosphomethylpyrimidine phosphotransferase (rxn03108), EC 2.7.4.7
   ATP + 4-Amino-5-phosphomethyl-2-methylpyrimidine <-> ADP + 4-Amino-2-methyl-5-diphosphomethylpyrimidine  (cytosol)

3. 2-Methyl-4-amino-5-hydroxymethylpyrimidine-diphosphate:4-methyl-5- (rxn02305), EC 2.5.1.3
   H+ + 4-Methyl-5--2-phosphoethyl-thiazole + 4-Amino-2-methyl-5-diphosphomethylpyrimidine <-> PPi + Thiamine phosphate  (cytosol)

4. ATP:thiamin-phosphate phosphotransferase (rxn00438), EC 2.7.4.16
   ATP + Thiamine phosphate <-> ADP + TPP  (cytosol)

5. ATP:4-methyl-5-(2-hydroxyethyl)-thiazole 2-phosphotransferase (rxn03075), EC 2.7.1.50
   ATP + 4-Methyl-5--2-hydroxyethyl-thiazole -> ADP + 4-Methyl-5--2-phosphoethyl-thiazole  (cytosol)

6. 1-Deoxy-D-xylulose-5-phosphate pyruvate-lyase (carboxylating) (rxn03909), EC 2.2.1.7
   Pyruvate + H+ + Glyceraldehyde3-phosphate -> CO2 + 1-deoxy-D-xylulose5-phosphate  (cytosol)

7. L-cysteine:[ThiI] sulfurtransferase (rxn07292), EC 2.8.1.7
   L-Cysteine + C15811 <-> L-Alanine + C15812  (cytosol)